# Lipid metabolism > lipid degradation > glycerol metabolism

Organism: Vanilla planifolia
Source: MapMan bin assignment (PLAZA 5.0)

Lipid metabolism > lipid degradation > glycerol metabolism > glycerol-3-phosphatase (1):
HPP92_021946

Lipid metabolism > lipid degradation > glycerol metabolism > glycerol kinase (1):
HPP92_026428

Lipid metabolism > lipid degradation > glycerol metabolism > NAD-dependent glycerol-3-phosphate dehydrogenase (2):
HPP92_000750 HPP92_001652

Lipid metabolism > lipid degradation > glycerol metabolism > FAD-dependent glycerol-3-phosphate dehydrogenase (1):
HPP92_008484

Identifier: 5.7.4
Parent bin: Lipid metabolism > lipid degradation
Child terms with annotated genes: Lipid metabolism > lipid degradation > glycerol metabolism > glycerol-3-phosphatase (1); Lipid metabolism > lipid degradation > glycerol metabolism > glycerol kinase (1); Lipid metabolism > lipid degradation > glycerol metabolism > NAD-dependent glycerol-3-phosphate dehydrogenase (2); Lipid metabolism > lipid degradation > glycerol metabolism > FAD-dependent glycerol-3-phosphate dehydrogenase (1)
